Glutamate metabolism in Moraxella atlantae NBRC 14588
Subsystem of EMBL GEMs Moraxella atlantae NBRC 14588, a genome-scale metabolic model of Moraxella atlantae NBRC 14588. It holds 5 reactions and 3 genes.
The model file names no subsystems; reactions are grouped by the subsystem or pathway that their identifiers have in BiGG, VMH, KEGG or MetaCyc, so a group may be only a fragment of its pathway.

1. Glutamine synthetase (GLNS), EC 6.3.1.2
   ATP + L-Glutamate + Ammonium → ADP + L-Glutamine + H+ + Phosphate  (cytosol)
   Genes: WP_067055789.1

2. Glutaminase (GLUN), EC 6.3.5.5
   L-Glutamine + H2O → L-Glutamate + Ammonium  (cytosol)
   Genes: WP_067055231.1

3. Glutamate Decarboxylase (GLUDC), EC 4.1.1.15
   L-Glutamate + H+ → 4-Aminobutanoate + CO2  (cytosol)

4. Glutamate dehydrogenase  NAD (GLUDxi), EC 1.4.1.4
   L-Glutamate + H2O + Nicotinamide adenine dinucleotide → 2-Oxoglutarate + H+ + Nicotinamide adenine dinucleotide - reduced + Ammonium  (cytosol)
   Genes: WP_067058717.1

5. Glutamate dehydrogenase (NADP) (GLUDy), EC 1.4.1.4
   L-Glutamate + H2O + Nicotinamide adenine dinucleotide phosphate ⇌ 2-Oxoglutarate + H+ + Nicotinamide adenine dinucleotide phosphate - reduced + Ammonium  (cytosol)
   Genes: WP_067058717.1

Genes: WP_067055789.1, WP_067058717.1, WP_067055231.1